A KEGG organism pathway
Organism: Glaciecola sp. 4H-3-7+YE-5 (Prokaryotes > Bacteria > other Gammaproteobacteria > Glaciecola)
Projected from a reference pathway through KEGG orthologs, so not all of it need apply to this organism.

Reaction sequence 1 (genes listed for only part of it)
Step 1: D-Glyceraldehyde 3-phosphate + Pyruvate <=> 1-Deoxy-D-xylulose 5-phosphate. Pyruvate + D-Glyceraldehyde 3-phosphate <=> 1-Deoxy-D-xylulose 5-phosphate + CO2 (R05636, EC 2.2.1.7). Catalysed by 1-deoxy-D-xylulose-5-phosphate synthase: Glaag_3081.
Step 2: 1-Deoxy-D-xylulose 5-phosphate => 2-C-Methyl-D-erythritol 4-phosphate. 2-C-Methyl-D-erythritol 4-phosphate + NADP+ <=> 1-Deoxy-D-xylulose 5-phosphate + NADPH + H+ (R05688, EC 1.1.1.267). Catalysed by 1-deoxy-D-xylulose-5-phosphate reductoisomerase: Glaag_3148.
Step 3: 2-C-Methyl-D-erythritol 4-phosphate => 4-(Cytidine 5'-diphospho)-2-C-methyl-D-erythritol. 2-C-Methyl-D-erythritol 4-phosphate + CTP <=> 4-(Cytidine 5'-diphospho)-2-C-methyl-D-erythritol + Diphosphate (R05633, EC 2.7.7.60). Catalysed by 2-C-methyl-D-erythritol 4-phosphate cytidylyltransferase: Glaag_3835.
Step 4: 4-(Cytidine 5'-diphospho)-2-C-methyl-D-erythritol => 2-Phospho-4-(cytidine 5'-diphospho)-2-C-methyl-D-erythritol. 4-(Cytidine 5'-diphospho)-2-C-methyl-D-erythritol + ATP <=> 2-Phospho-4-(cytidine 5'-diphospho)-2-C-methyl-D-erythritol + ADP (R05634, EC 2.7.1.148). Catalysed by 4-diphosphocytidyl-2-C-methyl-D-erythritol kinase: Glaag_1719.
Step 5: 2-Phospho-4-(cytidine 5'-diphospho)-2-C-methyl-D-erythritol => 2-C-Methyl-D-erythritol 2,4-cyclodiphosphate. 2-Phospho-4-(cytidine 5'-diphospho)-2-C-methyl-D-erythritol <=> 2-C-Methyl-D-erythritol 2,4-cyclodiphosphate + CMP (R05637, EC 4.6.1.12). Catalysed by 2-C-methyl-D-erythritol 2,4-cyclodiphosphate synthase: Glaag_3836.
Step 6: 2-C-Methyl-D-erythritol 2,4-cyclodiphosphate => 1-Hydroxy-2-methyl-2-butenyl 4-diphosphate. 2-C-Methyl-D-erythritol 2,4-cyclodiphosphate + 2 Reduced ferredoxin <=> 1-Hydroxy-2-methyl-2-butenyl 4-diphosphate + H2O + 2 Oxidized ferredoxin (R08689, EC 1.17.7.1). Catalysed by (E)-4-hydroxy-3-methylbut-2-enyl-diphosphate synthase: Glaag_1206. Alternatively: 1-Hydroxy-2-methyl-2-butenyl 4-diphosphate + H2O + Oxidized flavodoxin <=> 2-C-Methyl-D-erythritol 2,4-cyclodiphosphate + Reduced flavodoxin (R10859, EC 1.17.7.3). Catalysed by (E)-4-hydroxy-3-methylbut-2-enyl-diphosphate synthase: Glaag_1206.
Step 7: 1-Hydroxy-2-methyl-2-butenyl 4-diphosphate => Isopentenyl diphosphate. 1-Hydroxy-2-methyl-2-butenyl 4-diphosphate + 2 Reduced ferredoxin + 2 H+ <=> Isopentenyl diphosphate + 2 Oxidized ferredoxin + H2O (R05884, EC 1.17.7.4). Catalysed by 4-hydroxy-3-methylbut-2-en-1-yl diphosphate reductase: Glaag_1157.
Step 8: Isopentenyl diphosphate <=> Dimethylallyl diphosphate. Reaction R01123. No gene is listed for this step.

Reaction sequence 2 (genes listed for only part of it)
Step 1: Dimethylallyl diphosphate + Isopentenyl diphosphate => Geranyl diphosphate. Dimethylallyl diphosphate + Isopentenyl diphosphate <=> Diphosphate + Geranyl diphosphate (R01658, EC 2.5.1.1). Catalysed by farnesyl diphosphate synthase: Glaag_3080.
Step 2: Geranyl diphosphate + Isopentenyl diphosphate => trans,trans-Farnesyl diphosphate. Geranyl diphosphate + Isopentenyl diphosphate <=> Diphosphate + trans,trans-Farnesyl diphosphate (R02003, EC 2.5.1.10). Catalysed by farnesyl diphosphate synthase: Glaag_3080.
Step 3: trans,trans-Farnesyl diphosphate + Isopentenyl diphosphate => Geranylgeranyl diphosphate. Reaction R02061. No gene is listed for this step.

Further reactions
* Acetyl-CoA <=> Acetoacetyl-CoA. 2 Acetyl-CoA <=> CoA + Acetoacetyl-CoA (R00238, EC 2.3.1.16, 2.3.1.9). Catalysed by acetyl-CoA C-acetyltransferase: Glaag_1403, Glaag_2028.
* (S)-3-Hydroxy-3-methylglutaryl-CoA => (R)-Mevalonate. (R)-Mevalonate + CoA + 2 NADP+ <=> (S)-3-Hydroxy-3-methylglutaryl-CoA + 2 NADPH + 2 H+ (R02082, EC 1.1.1.34). Catalysed by hydroxymethylglutaryl-CoA reductase (NADPH): Glaag_0498.
* 1-Hydroxy-2-methyl-2-butenyl 4-diphosphate => Dimethylallyl diphosphate. Dimethylallyl diphosphate + 2 Oxidized ferredoxin + H2O <=> 1-Hydroxy-2-methyl-2-butenyl 4-diphosphate + 2 Reduced ferredoxin + 2 H+ (R08210, EC 1.17.7.4). Catalysed by 4-hydroxy-3-methylbut-2-en-1-yl diphosphate reductase: Glaag_1157.
* trans,trans-Farnesyl diphosphate => di-trans,poly-cis-Undecaprenyl diphosphate. trans,trans-Farnesyl diphosphate + 8 Isopentenyl diphosphate <=> di-trans,poly-cis-Undecaprenyl diphosphate + 8 Diphosphate (R06447, EC 2.5.1.31). Catalysed by undecaprenyl diphosphate synthase: Glaag_3150.
* trans,trans-Farnesyl diphosphate => all-trans-Octaprenyl diphosphate. trans,trans-Farnesyl diphosphate + 5 Isopentenyl diphosphate <=> all-trans-Octaprenyl diphosphate + 5 Diphosphate (R09248, EC 2.5.1.90). Catalysed by octaprenyl-diphosphate synthase: Glaag_3741.

Compounds on the reference map, across all species
Pyruvate; Acetyl-CoA; D-Glyceraldehyde 3-phosphate; Isopentenyl diphosphate; Dimethylallyl diphosphate; Acetoacetyl-CoA; Geranyl diphosphate; Geranylgeranyl diphosphate; (S)-3-Hydroxy-3-methylglutaryl-CoA; (R)-Mevalonate; trans,trans-Farnesyl diphosphate; (R)-5-Phosphomevalonate; (2E,6E)-Farnesol; (R)-5-Diphosphomevalonate; all-trans-Hexaprenyl diphosphate; cis-1,4-Polyisoprene; 2-trans,6-trans-Farnesal; all-trans-Nonaprenyl diphosphate; all-trans-Octaprenyl diphosphate; all-trans-Heptaprenyl diphosphate; Protein C-terminal S-farnesyl-L-cysteine; di-trans,poly-cis-Undecaprenyl diphosphate; Protein C-terminal S-farnesyl-L-cysteine methyl ester; Phytyl diphosphate; ditrans,polycis-Polyprenyl diphosphate; Polyprenol; 2-C-Methyl-D-erythritol 4-phosphate; 4-(Cytidine 5'-diphospho)-2-C-methyl-D-erythritol; 2-Phospho-4-(cytidine 5'-diphospho)-2-C-methyl-D-erythritol; 1-Deoxy-D-xylulose 5-phosphate; 2-C-Methyl-D-erythritol 2,4-cyclodiphosphate; 1-Hydroxy-2-methyl-2-butenyl 4-diphosphate; Isoprene; 2-cis,6-trans-Farnesyl diphosphate; all-trans-Decaprenyl diphosphate; trans,octacis-Decaprenyl diphosphate; Farnesylcysteine; 2-cis,6-cis-Farnesyl diphosphate; tritrans,heptacis-Undecaprenyl diphosphate; trans,polycis-Polyprenyl diphosphate; S-Farnesyl protein; trans,trans-Farnesyl phosphate; Isopentenyl phosphate; (R)-Mevalonate 3-phosphate; (R)-Mevalonate 3,5-bisphosphate; trans-Anhydromevalonate 5-phosphate

The pathway described above: Terpenoid backbone biosynthesis - Glaciecola sp. 4H-3-7+YE-5
KEGG pathway gag00900
Class: Metabolism > Metabolism of terpenoids and polyketides

Terpenoids, also known as isoprenoids, are a large class of natural products consisting of isoprene (C5) units. There are two biosynthetic pathways, the mevalonate pathway and the non-mevalonate pathway or the MEP/DOXP pathway, for the terpenoid building blocks: isopentenyl diphosphate (IPP) and dimethylallyl diphosphate (DMAPP). The action of prenyltransferases then generates higher-order building blocks: geranyl diphosphate (GPP), farsenyl diphosphate (FPP), and geranylgeranyl diphosphate (GGPP), which are the precursors of monoterpenoids (C10), sesquiterpenoids (C15), and diterpenoids (C20), respectively. Condensation of these building blocks gives rise to the precursors of sterols (C30) and carotenoids (C40). The MEP/DOXP pathway is absent in higher animals and fungi, but in green plants the MEP/DOXP and mevalonate pathways co-exist in separate cellular compartments. The MEP/DOXP pathway, operating in the plastids, is responsible for the formation of essential oil monoterpenes and linalyl acetate, some sesquiterpenes, diterpenes, and carotenoids and phytol. The mevalonate pathway, operating in the cytosol, gives rise to triterpenes, sterols, and most sesquiterpenes.

Related pathways
* Glycolysis / Gluconeogenesis; Ubiquinone and other terpenoid-quinone biosynthesis; Cysteine and methionine metabolism
